Citric Acid Cycle in Mucilaginibacter mallensis MP1X4
Subsystem of EMBL GEMs Mucilaginibacter mallensis MP1X4, a genome-scale metabolic model of Mucilaginibacter mallensis MP1X4. It holds 8 reactions and 12 genes.
The model file names no subsystems; reactions are grouped by the subsystem or pathway that their identifiers have in BiGG, VMH, KEGG or MetaCyc, so a group may be only a fragment of its pathway.

1. Oxoglutarate dehydrogenase (dihydrolipoamide S-succinyltransferase) (AKGDb), EC 2.3.1.61
   CoA + S Succinyldihydrolipoamide -> Succinyl-CoA + Dihydrolipoamide  (cytosol)
   Genes: WP_091376227.1

2. Succinyl-CoA synthetase (ADP-forming) (SUCOAS), EC 6.2.1.5
   ATP + CoA + Succinate <-> ADP + Phosphate + Succinyl-CoA  (cytosol)
   Genes: WP_091371464.1 and WP_091375555.1

3. Fumarase (FUM), EC 4.2.1.2
   Fumarate + H2O <-> L-Malate  (cytosol)
   Genes: WP_091378863.1

4. Malate dehydrogenase (MDH), EC 1.1.1.37
   L-Malate + NAD+ <-> H+ + NADH + Oxaloacetate  (cytosol)
   Genes: WP_091373001.1 or WP_091376803.1

5. Citrate synthase (CS), EC 2.3.3.3
   Acetyl-CoA + H2O + Oxaloacetate -> Citrate + CoA + H+  (cytosol)
   Genes: WP_091374285.1

6. Aconitase (ACONT), EC 4.2.1.3
   Citrate <-> Isocitrate  (cytosol)
   Genes: WP_091367801.1

7. Isocitrate dehydrogenase (NADP) (ICDHyr), EC 1.1.1.42
   Isocitrate + NADP+ <-> 2-Oxoglutarate + CO2 + NADPH  (cytosol)
   Genes: WP_091369976.1

8. 2-Oxogluterate dehydrogenase (AKGDH), EC 2.3.1.61
   2-Oxoglutarate + CoA + NAD+ -> CO2 + NADH + Succinyl-CoA  (cytosol)
   Genes: (WP_091376224.1 and WP_091376227.1 and WP_091376305.1) or (WP_091376224.1 and WP_091376227.1 and WP_091377245.1)